Chromatin organisation > nucleosome remodeling > ISWI chromatin remodeling complexes > shared ATPase component (CHR11/CHR17)
Setaria viridis, MapMan bin assignment (PLAZA 5.0)

Identifier: 12.4.2.1
Parent bin: Chromatin organisation > nucleosome remodeling > ISWI chromatin remodeling complexes

Genes assigned to this bin (1):
- LOC117857003 (probable chromatin-remodeling complex ATPase chain)
